A KEGG organism pathway
Organism: Mycobacterium cookii (Prokaryotes > Bacteria > Actinomycetota > Mycobacterium)
Derived from the reference map by orthology, which does not show that the pathway is active here.

## Reactions
* L-Tyrosine <=> 3-(4-Hydroxyphenyl)pyruvate. L-Tyrosine + 2-Oxoglutarate <=> 3-(4-Hydroxyphenyl)pyruvate + L-Glutamate (R00734, EC 2.6.1.9). Catalysed by histidinol-phosphate aminotransferase: hisC (MCOO_06080), MCOO_12600, pat (MCOO_30030), MCOO_42390.
* Homogentisate => 4-Maleylacetoacetate. Homogentisate + Oxygen <=> 4-Maleylacetoacetate (R02519, EC 1.13.11.5). Catalysed by homogentisate 1,2-dioxygenase: hmgA (MCOO_46530).
* 3,4-Dihydroxyphenylacetaldehyde => 3,4-Dihydroxyphenylacetate. 3,4-Dihydroxyphenylacetaldehyde + NAD+ + H2O <=> 3,4-Dihydroxyphenylacetate + NADH + H+ (R03300, EC 1.2.1.39). Catalysed by phenylacetaldehyde dehydrogenase: MCOO_12390, MCOO_48290.
* 3,4-Dihydroxyphenylacetate => Homovanillate. S-Adenosyl-L-methionine + 3,4-Dihydroxyphenylacetate <=> S-Adenosyl-L-homocysteine + Homovanillate (R03304, EC 2.1.1.6). Catalysed by catechol O-methyltransferase: MCOO_07100.
* Tyramine => 4-Hydroxyphenylacetaldehyde. Tyramine + H2O + Oxygen <=> 4-Hydroxyphenylacetaldehyde + Ammonia + Hydrogen peroxide (R02382, EC 1.4.3.4). Catalysed by monoamine oxidase: aofH (MCOO_46090).
* 4-Hydroxyphenylacetaldehyde <=> 4-Hydroxyphenylacetate. 4-Hydroxyphenylacetaldehyde + NAD+ + H2O <=> 4-Hydroxyphenylacetate + NADH + H+ (R02695, EC 1.2.1.39). Catalysed by phenylacetaldehyde dehydrogenase: MCOO_12390, MCOO_48290.
* 4-Hydroxyphenylacetaldehyde => 4-Hydroxyphenylethanol. 4-Hydroxyphenylethanol + NAD+ <=> 4-Hydroxyphenylacetaldehyde + NADH + H+ (R04304, EC 1.1.1.90). Catalysed by aryl-alcohol dehydrogenase: MCOO_07490.
* 2,4-Dihydroxyhept-2-enedioate => Succinate semialdehyde. Succinate semialdehyde + Pyruvate <=> 2,4-Dihydroxyhept-2-enedioate (R01647, EC 4.1.2.52). Catalysed by 4-hydroxy-2-oxoheptanedioate aldolase: MCOO_34820.
* Succinate semialdehyde => Succinate. Succinate semialdehyde + NAD+ + H2O <=> Succinate + NADH + H+ (R00713, EC 1.2.1.16). Catalysed by succinate-semialdehyde dehydrogenase / glutarate-semialdehyde dehydrogenase: MCOO_01660, gabD1 (MCOO_35930).
* Succinate semialdehyde => Succinate. Succinate semialdehyde + NADP+ + H2O <=> Succinate + NADPH + H+ (R00714, EC 1.2.1.16, 1.2.1.79). Catalysed by succinate-semialdehyde dehydrogenase / glutarate-semialdehyde dehydrogenase: MCOO_01660, gabD1.
* Dopamine => 3,4-Dihydroxyphenylacetaldehyde. Dopamine + H2O + Oxygen <=> 3,4-Dihydroxyphenylacetaldehyde + Ammonia + Hydrogen peroxide (R04300, EC 1.4.3.4). Catalysed by monoamine oxidase: aofH.
* Dopamine => 3-Methoxytyramine. S-Adenosyl-L-methionine + Dopamine <=> S-Adenosyl-L-homocysteine + 3-Methoxytyramine (R04301, EC 2.1.1.6). Catalysed by catechol O-methyltransferase: MCOO_07100.
* 3-Methoxytyramine => 3-Methoxy-4-hydroxyphenylacetaldehyde. 3-Methoxytyramine + H2O + Oxygen <=> 3-Methoxy-4-hydroxyphenylacetaldehyde + Hydrogen peroxide + Ammonia (R04890, EC 1.4.3.4). Catalysed by monoamine oxidase: aofH.
* L-Noradrenaline => 3,4-Dihydroxymandelaldehyde. L-Noradrenaline + H2O + Oxygen <=> 3,4-Dihydroxymandelaldehyde + Ammonia + Hydrogen peroxide (R02532, EC 1.4.3.4). Catalysed by monoamine oxidase: aofH.
* 3,4-Dihydroxymandelate <=> 3-Methoxy-4-hydroxymandelate. S-Adenosyl-L-methionine + 3,4-Dihydroxymandelate <=> S-Adenosyl-L-homocysteine + 3-Methoxy-4-hydroxymandelate (R04887, EC 2.1.1.6). Catalysed by catechol O-methyltransferase: MCOO_07100.
* L-Noradrenaline => L-Normetanephrine. S-Adenosyl-L-methionine + L-Noradrenaline <=> S-Adenosyl-L-homocysteine + L-Normetanephrine (R02534, EC 2.1.1.6). Catalysed by catechol O-methyltransferase: MCOO_07100.
* L-Normetanephrine => 3-Methoxy-4-hydroxyphenylglycolaldehyde. L-Normetanephrine + H2O + Oxygen <=> 3-Methoxy-4-hydroxyphenylglycolaldehyde + Ammonia + Hydrogen peroxide (R04893, EC 1.4.3.4). Catalysed by monoamine oxidase: aofH.
* L-Adrenaline => 3,4-Dihydroxymandelaldehyde. L-Adrenaline + H2O + Oxygen <=> 3,4-Dihydroxymandelaldehyde + Methylamine + Hydrogen peroxide (R02919, EC 1.4.3.4). Catalysed by monoamine oxidase: aofH.
* L-Adrenaline => L-Metanephrine. S-Adenosyl-L-methionine + L-Adrenaline <=> S-Adenosyl-L-homocysteine + L-Metanephrine (R02920, EC 2.1.1.6). Catalysed by catechol O-methyltransferase: MCOO_07100.
* L-Metanephrine => 3-Methoxy-4-hydroxyphenylglycolaldehyde. L-Metanephrine + H2O + Oxygen <=> 3-Methoxy-4-hydroxyphenylglycolaldehyde + Hydrogen peroxide + Methylamine (R04894, EC 1.4.3.4). Catalysed by monoamine oxidase: aofH.
* 3,4-Dihydroxyphenylethyleneglycol <=> 3,4-Dihydroxymandelaldehyde. 3,4-Dihydroxyphenylethyleneglycol + NAD+ <=> 3,4-Dihydroxymandelaldehyde + NADH + H+ (R04880, EC 1.1.1.1). Catalysed by S-(hydroxymethyl)glutathione dehydrogenase / alcohol dehydrogenase: MCOO_25760; alcohol dehydrogenase, propanol-preferring: adhA (MCOO_09190).
* 3,4-Dihydroxyphenylethyleneglycol => 3-Methoxy-4-hydroxyphenylethyleneglycol. S-Adenosyl-L-methionine + 3,4-Dihydroxyphenylethyleneglycol <=> S-Adenosyl-L-homocysteine + 3-Methoxy-4-hydroxyphenylethyleneglycol (R04881, EC 2.1.1.6). Catalysed by catechol O-methyltransferase: MCOO_07100.

The pathway described above: Tyrosine metabolism - Mycobacterium cookii
KEGG pathway mcoo00350
Class: Metabolism > Amino acid metabolism
